C21-steroid hormone metabolism in Corythaeola cristata

Class: Lipid metabolism. Proteins placed by automatic annotation (unreviewed entries).

Member: cholesterol monooxygenase (side-chain-cleaving) (EC 1.14.15.6). Genes: Cyp11a1_1 (CORCRI_R13430, A0A851LLX6), Cyp11a1_0 (CORCRI_R01427, A0A851LQE9)
  6 reduced [adrenodoxin] + cholesterol + 3 O2 + 6 H(+) = 4-methylpentanal + pregnenolone + 6 oxidized [adrenodoxin] + 4 H2O [RHEA:35739]
